# Q8R434
Organism: Mus musculus (translated from human by orthology)
Identifier: Q8R434

Regulation collected from pathway and interaction resources:
Prkcd (Protein kinase C delta type) acts on Q8R434 [BEL-Large-Corpus, HPRD, PhosphoPoint, PhosphoSite, phosphoELM; PMID 10206975, 11713246, 15212693]
Prkaca (cAMP-dependent protein kinase catalytic subunit alpha) inhibits Q8R434 [CA1, Cui2007, PhosphoSite, Wang, iPTMnet; PMID 8893032, 11749379]
Egfr (Epidermal growth factor receptor) activates Q8R434 [PhosphoSite, SIGNOR, iPTMnet; PMID 21486282]
Il16 (Pro-interleukin-16) acts on Q8R434 [CellTalkDB, Cellinker, Fantom5, HPRD, Ramilowski2015, iTALK; PMID 10479680]
Lin7b (Protein lin-7 homolog B) acts on Q8R434 [DOMINO, HPRD, Lit-BM-17, PDZBase, SPIKE; PMID 11742811]
Lin7c (Protein lin-7 homolog C) acts on Q8R434 [CellTalkDB, Fantom5, STRING, iTALK; PMID 32196115]
Prkca inhibits Q8R434 [PhosphoSite, SIGNOR, iPTMnet, phosphoELM; PMID 10206975]
E2f4 (Transcription factor E2F4) regulates transcription of Q8R434 [HTRIdb; PMID 17531812]
Binding partners, no direction known: Dlg4 [CA1, Cui2007, HPRD, LMPID, Wang; PMID 8893032, 10627592]; Tax1bp3 [ELM, HINT, LMPID; PMID 19635485]